Hexose metabolism in Paraburkholderia diazotrophica

Class: Carbohydrate metabolism. Proteins placed by automatic annotation (unreviewed entries).

Member: aldose 1-epimerase (EC 5.1.3.3). Genes: SAMN05192539_103315 (A0A1H7DWD1)
  alpha-D-glucose = beta-D-glucose [RHEA:10264]
